Gut microbiome atlas model msp_1186: Pyruvate metabolism
Organism: [Corallococcus] sp. CAG:1435 (metagenomic species pangenome msp_1186)
4 reactions.
The model file names no subsystems; reactions are grouped by the subsystem or pathway that their identifiers have in BiGG, VMH, KEGG or MetaCyc, so a group may be only a fragment of its pathway.

- PPi + AMP + Phosphoenolpyruvate => ATP + Phosphate + Pyruvate + H+ in the cytosol. ATP:pyruvate,orthophosphate phosphotransferase (EC 2.7.9.1), no gene assigned.
- CoA + Pyruvate => Acetyl-CoA + Formate in the cytosol. Acetyl-CoA:formate C-acetyltransferase (EC 2.3.1.54), no gene assigned.
- H2O + (R)-S-Lactoylglutathione => GSH + H+ + D-Lactate in the cytosol. S-(2-Hydroxyacyl)glutathione hydrolase (EC 3.1.2.6), no gene assigned.
- Phosphoenolpyruvate + NDP => Pyruvate + NTP in the cytosol. NTP:pyruvate O2-phosphotransferase (EC 2.7.1.40), no gene assigned.